Vesicle trafficking > post-Golgi trafficking > vesicle tethering > RAB-GTPase activation
Malus domestica, MapMan bin assignment (PLAZA 5.0)

Identifier: 22.3.4.2
Parent bin: Vesicle trafficking > post-Golgi trafficking > vesicle tethering
Child terms with annotated genes: Vesicle trafficking > post-Golgi trafficking > vesicle tethering > RAB-GTPase activation > RAB-GTPase-activating protein (RAB-GAP) (28)

Vesicle trafficking > post-Golgi trafficking > vesicle tethering > RAB-GTPase activation > RAB-GTPase-activating protein (RAB-GAP) (28):
MD01G1114800 MD01G1226100 MD02G1027400 MD02G1030800 MD03G1209800 MD03G1229700 MD03G1243500 MD04G1012300 MD04G1046500 MD04G1046900 MD04G1112400 MD05G1194200 MD07G1182800 MD07G1296600 MD09G1080000 MD09G1118900 MD10G1180900 MD11G1224500 MD11G1250200 MD11G1263600 MD12G1129300 MD13G1242400 MD13G1283700 MD14G1126300 MD15G1168800
MD16G1249600 MD17G1070500 MD17G1109700
